Pathway: Ubiquinone and other terpenoid-quinone biosynthesis - Mycobacterium ulcerans
KEGG pathway mul00130
Organism: Mycobacterium ulcerans (Prokaryotes > Bacteria > Actinomycetota > Mycobacterium)
Genes are placed on KEGG's reference pathway by orthology. The organism may not use every step.
Class: Metabolism > Metabolism of cofactors and vitamins

Ubiquinone (UQ), also called coenzyme Q, and plastoquinone (PQ) are electron carriers in oxidative phosphorylation and photosynthesis, respectively. The quinoid nucleus of ubiquinone is derived from the shikimate pathway; 4-hydroxybenzoate is directly formed from chorismate in bacteria, while it can be formed from either chorismate or tyrosine in yeast. The following biosynthesis of terpenoid moiety involves reactions of prenylation, decarboxylation, and three hydroxylations alternating with three methylations. The order of these reactions are somewhat different between bacteria and yeast. Phylloquinone (vitamin K1), menaquinone (vitamin K2), and tocopherol (vitamin E) are fat-soluble vitamins. Phylloquinone is a compound present in all photosynthetic plants serving as a cofactor for photosystem I-mediated electron transport. Menaquinone is an obligatory component of the electron-transfer pathway in bacteria.

## Menaquinone biosynthesis, chorismate (+ polyprenyl-PP) => menaquinol (module M00116, partly present)
1. Chorismate <=> Isochorismate (R01717, EC 5.4.4.2). Catalysed by isochorismate synthase: entC (MUL_2537).
2. Isochorismate => 2-Succinyl-5-enolpyruvyl-6-hydroxy-3-cyclohexene-1-carboxylate. Isochorismate + 2-Oxoglutarate <=> 2-Succinyl-5-enolpyruvyl-6-hydroxy-3-cyclohexene-1-carboxylate + CO2 (R08165, EC 2.2.1.9). Catalysed by 2-succinyl-5-enolpyruvyl-6-hydroxy-3-cyclohexene-1-carboxylate synthase: menD (MUL_0654).
3. 2-Succinyl-5-enolpyruvyl-6-hydroxy-3-cyclohexene-1-carboxylate => (1R,6R)-6-Hydroxy-2-succinylcyclohexa-2,4-diene-1-carboxylate. Reaction R08166. No gene is listed for this step.
4. (1R,6R)-6-Hydroxy-2-succinylcyclohexa-2,4-diene-1-carboxylate => 2-Succinylbenzoate. 2-Succinylbenzoate + H2O <=> (1R,6R)-6-Hydroxy-2-succinylcyclohexa-2,4-diene-1-carboxylate (R04031, EC 4.2.1.113). Catalysed by o-succinylbenzoate synthase: menC (MUL_0652).
5. 2-Succinylbenzoate => 2-Succinylbenzoyl-CoA. ATP + 2-Succinylbenzoate + CoA <=> AMP + Diphosphate + 2-Succinylbenzoyl-CoA (R04030, EC 6.2.1.26). Catalysed by o-succinylbenzoate---CoA ligase: menE (MUL_0641).
6. 2-Succinylbenzoyl-CoA <=> 1,4-Dihydroxy-2-naphthoyl-CoA. 2-Succinylbenzoyl-CoA <=> 1,4-Dihydroxy-2-naphthoyl-CoA + H2O (R07263, EC 4.1.3.36). Catalysed by naphthoate synthase: menB (MUL_0648).
7. 1,4-Dihydroxy-2-naphthoyl-CoA => 1,4-Dihydroxy-2-naphthoate. 1,4-Dihydroxy-2-naphthoyl-CoA + H2O <=> 1,4-Dihydroxy-2-naphthoate + CoA (R07262, EC 3.1.2.28). Catalysed by 1,4-dihydroxy-2-naphthoyl-CoA hydrolase: MUL_3032.
8. 1,4-Dihydroxy-2-naphthoate + all-trans-Polyprenyl diphosphate => Demethylmenaquinol. all-trans-Polyprenyl diphosphate + 1,4-Dihydroxy-2-naphthoate <=> Demethylmenaquinol + Diphosphate + CO2 (R10757, EC 2.5.1.74). Catalysed by 1,4-dihydroxy-2-naphthoate polyprenyltransferase: menA (MUL_0633).
9. Demethylmenaquinol => Menaquinol. Demethylmenaquinol + S-Adenosyl-L-methionine <=> Menaquinol + S-Adenosyl-L-homocysteine (R09736, EC 2.1.1.163). Catalysed by demethylmenaquinone methyltransferase / 2-methoxy-6-polyprenyl-1,4-benzoquinol methylase: menH (MUL_0660).

## Further reactions
- 2,3-Dimethyl-5-phytylquinol <=> gamma-Tocopherol (R07502, EC 5.5.1.24). Catalysed by tocopherol cyclase: MUL_2705.
- 2-Methyl-6-phytylquinol <=> delta-Tocopherol (R07503, EC 5.5.1.24). Catalysed by tocopherol cyclase: MUL_2705.
- 6-Geranylgeranyl-2,3-dimethylbenzene-1,4-diol => gamma-Tocotrienol. gamma-Tocotrienol <=> 6-Geranylgeranyl-2,3-dimethylbenzene-1,4-diol (R10624, EC 5.5.1.24). Catalysed by tocopherol cyclase: MUL_2705.
- 6-Geranylgeranyl-2-methylbenzene-1,4-diol => delta-Tocotrienol. delta-Tocotrienol <=> 6-Geranylgeranyl-2-methylbenzene-1,4-diol (R10623, EC 5.5.1.24). Catalysed by tocopherol cyclase: MUL_2705.
- 2-Methoxy-6-all-trans-polyprenyl-1,4-benzoquinol => 5-Methoxy-2-methyl-3-(all-trans-polyprenyl)benzene-1,4-diol. S-Adenosyl-L-methionine + 2-Methoxy-6-all-trans-polyprenyl-1,4-benzoquinol <=> S-Adenosyl-L-homocysteine + 5-Methoxy-2-methyl-3-(all-trans-polyprenyl)benzene-1,4-diol (R09737, EC 2.1.1.201). Catalysed by demethylmenaquinone methyltransferase / 2-methoxy-6-polyprenyl-1,4-benzoquinol methylase: menH.
- Chorismate <=> 4-Hydroxybenzoate. 4-Hydroxybenzoate + Pyruvate <=> Chorismate (R01302, EC 4.1.3.40). Catalysed by chorismate lyase: MUL_2003.
- Phylloquinone => Phylloquinol. Phylloquinone + NADH + H+ <=> Phylloquinol + NAD+ (R03816, EC 1.6.5.2). Catalysed by NAD(P)H dehydrogenase (quinone): MUL_1950.
- Menaquinone => Menaquinol. Menaquinone + H+ + NADH <=> Menaquinol + NAD+ (R02964, EC 1.6.5.2). Catalysed by NAD(P)H dehydrogenase (quinone): MUL_1950.
- 2-Polyprenyl-6-methoxy-1,4-benzoquinone + S-Adenosyl-L-methionine <=> 2-Polyprenyl-3-methyl-6-methoxy-1,4-benzoquinone + S-Adenosyl-L-homocysteine (R08774). Catalysed by demethylmenaquinone methyltransferase / 2-methoxy-6-polyprenyl-1,4-benzoquinol methylase: menH.

## Compounds on the reference map, across all species
L-Tyrosine; 4-Hydroxybenzoate; p-Coumaroyl-CoA; Chorismate; Geranyl diphosphate; Geranylgeranyl diphosphate; Ubiquinol; trans-Cinnamate; Homogentisate; 4-Coumarate; Menaquinone; Isochorismate; 3-(4-Hydroxyphenyl)pyruvate; Phylloquinone; alpha-Tocopherol; gamma-Tocopherol; 2-Succinylbenzoate; 4-Hydroxybenzoyl-CoA; 2-Succinylbenzoyl-CoA; Phylloquinol; 1,4-Dihydroxy-2-naphthoate; (R)-3-(4-Hydroxyphenyl)lactate; 4-(beta-D-Glucosyloxy)benzoate; all-trans-Nonaprenyl diphosphate; Phytyl diphosphate; 2-Polyprenylphenol; (1R,6R)-6-Hydroxy-2-succinylcyclohexa-2,4-diene-1-carboxylate; Menaquinol; all-trans-Polyprenyl diphosphate; 4-Hydroxy-3-polyprenylbenzoate; Vitamin K1 epoxide; Spirodilactone; Geranylhydroquinone; 2-Phytyl-1,4-naphthoquinone; delta-Tocopherol; beta-Tocopherol; alpha-Tocotrienol; beta-Tocotrienol; gamma-Tocotrienol; delta-Tocotrienol; 1,4-Dihydroxy-2-naphthoyl-CoA; 2-Methyl-6-phytylquinol; 2,3-Dimethyl-5-phytylquinol; 2-Succinyl-5-enolpyruvyl-6-hydroxy-3-cyclohexene-1-carboxylate; Plastoquinol-9; Futalosine; Dehypoxanthine futalosine; Cyclic dehypoxanthine futalosine; 1,4-Dihydroxy-6-naphthoate; Shikonin; 2-Polyprenyl-6-hydroxyphenol; 2-Polyprenyl-6-methoxyphenol; 3,4-Dihydroxy-5-polyprenylbenzoate; 3-Methoxy-4-hydroxy-5-polyprenylbenzoate; 2-Methyl-6-solanyl-1,4-benzoquinol; Geranyl-hydroxybenzoate; 3''-Hydroxy-geranylhydroquinone; Deoxyshikonin; Dihydroechinofuran; Dihydroshikonofuran; Demethylmenaquinol; 2-Methoxy-6-all-trans-polyprenyl-1,4-benzoquinol; 5-Methoxy-2-methyl-3-(all-trans-polyprenyl)benzene-1,4-diol; 2,3-Epoxymenaquinone; 6-Geranylgeranyl-2-methylbenzene-1,4-diol; 6-Geranylgeranyl-2,3-dimethylbenzene-1,4-diol; 3-[(1-Carboxyvinyl)oxy]benzoate; 6-Amino-6-deoxyfutalosine; Demethylphylloquinol; 3-Demethylubiquinol; 2-Carboxy-1,4-naphthoquinone

## Related pathways
- Oxidative phosphorylation; Phenylalanine, tyrosine and tryptophan biosynthesis; Terpenoid backbone biosynthesis
